Organism: Halorientalis regularis. Proteins placed by automatic annotation (unreviewed entries).

Sub-pathway: L-tryptophan from chorismate
Step 1 of 5: anthranilate synthase (EC 4.1.3.27). Genes: SAMN05216218_1048 (A0A1G7IMH5), trpE (SAMN05216218_107140, A0A1G7M585)
  chorismate + L-glutamine = anthranilate + pyruvate + L-glutamate + H(+) [RHEA:21732]
Step 2 of 5: anthranilate phosphoribosyltransferase (EC 2.4.2.18). Genes: trpD (SAMN05216218_107142, A0A1G7M5I8)
  N-(5-phospho-beta-D-ribosyl)anthranilate + diphosphate = 5-phospho-alpha-D-ribose 1-diphosphate + anthranilate [RHEA:11768]
Step 3 of 5: phosphoribosylanthranilate isomerase (EC 5.3.1.24). Genes: trpF (SAMN05216218_107141, A0A1G7M5K7)
  N-(5-phospho-beta-D-ribosyl)anthranilate = 1-(2-carboxyphenylamino)-1-deoxy-D-ribulose 5-phosphate [RHEA:21540]
Step 4 of 5: indole-3-glycerol-phosphate synthase (EC 4.1.1.48). Genes: trpC (SAMN05216218_104140, A0A1G7IZ68)
  1-(2-carboxyphenylamino)-1-deoxy-D-ribulose 5-phosphate + H(+) = (1S,2R)-1-C-(indol-3-yl)glycerol 3-phosphate + CO2 + H2O [RHEA:23476]
Step 5 of 5: tryptophan synthase (EC 4.2.1.20). Genes: trpA (SAMN05216218_104138, A0A1G7IYS1), trpB (SAMN05216218_104139, A0A1G7J005), trpB (SAMN05216218_110122, A0A1G7PGZ8)
  (1S,2R)-1-C-(indol-3-yl)glycerol 3-phosphate + L-serine = D-glyceraldehyde 3-phosphate + L-tryptophan + H2O [RHEA:10532]

Not placed at a step:
Member: isochorismate synthase (EC 5.4.4.2). Genes: SAMN05216218_10182 (A0A1G7F911)
  chorismate = isochorismate [RHEA:18985]

Pathway: L-tryptophan biosynthesis (amino-acid biosynthesis) in Halorientalis regularis.
